Arginine biosynthesis - Campylobacter ornithocola
KEGG pathway coj00220
Organism: Campylobacter ornithocola (Prokaryotes > Bacteria > Campylobacterota > Campylobacter)
Derived from the reference map by orthology, which does not show that the pathway is active here.
Class: Metabolism > Amino acid metabolism

Arginine biosynthesis, ornithine => arginine (module M00844, complete in this genome):
1) Carbamoyl phosphate + L-Ornithine => L-Citrulline. Carbamoyl phosphate + L-Ornithine <=> Orthophosphate + L-Citrulline (R01398, EC 2.1.3.3). Catalysed by ornithine carbamoyltransferase: argF (CORN_0614).
2) L-Citrulline + L-Aspartate => N-(L-Arginino)succinate. ATP + L-Citrulline + L-Aspartate <=> AMP + Diphosphate + N-(L-Arginino)succinate (R01954, EC 6.3.4.5). Catalysed by argininosuccinate synthase: argG (CORN_0853).
3) N-(L-Arginino)succinate => L-Arginine + Fumarate. N-(L-Arginino)succinate <=> Fumarate + L-Arginine (R01086, EC 4.3.2.1). Catalysed by argininosuccinate lyase: argH (CORN_0283).

Ornithine-ammonia cycle (module M00978, partly present):
1) Ammonia => L-Glutamine. ATP + L-Glutamate + Ammonia <=> ADP + Orthophosphate + L-Glutamine (R00253, EC 6.3.1.2). Catalysed by glutamine synthetase: glnA (CORN_1073).
2) L-Glutamine => Carbamoyl phosphate. 2 ATP + L-Glutamine + HCO3- + H2O <=> 2 ADP + Orthophosphate + L-Glutamate + Carbamoyl phosphate (R00575, EC 6.3.5.5). Catalysed by carbamoyl-phosphate synthase large subunit: carB (CORN_1475); carbamoyl-phosphate synthase small subunit: carA (CORN_0378).
3) Carbamoyl phosphate => L-Citrulline. Reaction R01398 (argF), as in step 1 of module M00844.
4) L-Citrulline => N-(L-Arginino)succinate. Reaction R01954 (argG), as in step 2 of module M00844.
5) N-(L-Arginino)succinate => L-Arginine. Reaction R01086 (argH), as in step 3 of module M00844.
6) L-Arginine => CO2 + Ammonia. Reaction R13308. No gene is listed for this step.

Further reactions:
L-Glutamate <=> Ammonia. L-Glutamate + NADP+ + H2O <=> 2-Oxoglutarate + Ammonia + NADPH + H+ (R00248, EC 1.4.1.4). Catalysed by glutamate dehydrogenase (NADP+): gdhA (CORN_1362).
L-Glutamine => Ammonia. L-Glutamine + H2O <=> L-Glutamate + Ammonia (R00256, EC 3.5.1.2, 6.3.5.5). Catalysed by carbamoyl-phosphate synthase large subunit: carB; carbamoyl-phosphate synthase small subunit: carA; phosphoribosylformylglycinamidine synthase subunit PurQ / glutaminase: purQ (CORN_0797).
Urea => Ammonia + HCO3-. Urea + 2 H2O <=> HCO3- + 2 Ammonia (R13420, EC 3.5.1.5). Catalysed by urease subunit alpha: ureB (CORN_0006); urease subunit gamma/beta: ureA (CORN_0005).
2-Oxoglutarate => L-Glutamate. L-Aspartate + 2-Oxoglutarate <=> Oxaloacetate + L-Glutamate (R00355, EC 2.6.1.1). Catalysed by aspartate aminotransferase: aspB (CORN_0605).

Modules complete in this genome:
Arginine biosynthesis, ornithine => arginine (M00844)
